Organism: Humulus lupulus
Source: PlantRegMap
Method: promoter scan with the factor's binding motif, no further support

Genes with the motif in their promoter (295):
HL.SW.v1.0.G038848, HL.SW.v1.0.G029258, HL.SW.v1.0.G001740, HL.SW.v1.0.G022390, HL.SW.v1.0.G020587, HL.SW.v1.0.G027859, HL.SW.v1.0.G011697, HL.SW.v1.0.G033008, HL.SW.v1.0.G023835, HL.SW.v1.0.G041052, HL.SW.v1.0.G039855, HL.SW.v1.0.G028367, HL.SW.v1.0.G007551, HL.SW.v1.0.G041709, HL.SW.v1.0.G027551, HL.SW.v1.0.G027200, HL.SW.v1.0.G042758, HL.SW.v1.0.G011855, HL.SW.v1.0.G036335, HL.SW.v1.0.G019635, HL.SW.v1.0.G009887, HL.SW.v1.0.G017396, HL.SW.v1.0.G027340, HL.SW.v1.0.G038368, HL.SW.v1.0.G029117,
HL.SW.v1.0.G029754, HL.SW.v1.0.G016027, HL.SW.v1.0.G005496, HL.SW.v1.0.G014769, HL.SW.v1.0.G020420, HL.SW.v1.0.G033387, HL.SW.v1.0.G020955, HL.SW.v1.0.G042252, HL.SW.v1.0.G028797, HL.SW.v1.0.G038787, HL.SW.v1.0.G000528, HL.SW.v1.0.G016084, HL.SW.v1.0.G002508, HL.SW.v1.0.G013175, HL.SW.v1.0.G004393, HL.SW.v1.0.G024128, HL.SW.v1.0.G042629, HL.SW.v1.0.G040480, HL.SW.v1.0.G031830, HL.SW.v1.0.G018757, HL.SW.v1.0.G024003, HL.SW.v1.0.G039345, HL.SW.v1.0.G040335, HL.SW.v1.0.G035890, HL.SW.v1.0.G001184,
HL.SW.v1.0.G013914, HL.SW.v1.0.G005800, HL.SW.v1.0.G004499, HL.SW.v1.0.G027933, HL.SW.v1.0.G040100, HL.SW.v1.0.G006052, HL.SW.v1.0.G026938, HL.SW.v1.0.G007674, HL.SW.v1.0.G007190, HL.SW.v1.0.G032371, HL.SW.v1.0.G004988, HL.SW.v1.0.G026800, HL.SW.v1.0.G015566, HL.SW.v1.0.G017161, HL.SW.v1.0.G002947, HL.SW.v1.0.G043902, HL.SW.v1.0.G038557, HL.SW.v1.0.G017301, HL.SW.v1.0.G031703, HL.SW.v1.0.G011871, HL.SW.v1.0.G008921, HL.SW.v1.0.G021881, HL.SW.v1.0.G009652, HL.SW.v1.0.G023860, HL.SW.v1.0.G021757,
HL.SW.v1.0.G035086, HL.SW.v1.0.G007741, HL.SW.v1.0.G008480, HL.SW.v1.0.G005633, HL.SW.v1.0.G004689, HL.SW.v1.0.G019073, HL.SW.v1.0.G014873, HL.SW.v1.0.G044427, HL.SW.v1.0.G035711, HL.SW.v1.0.G029508, HL.SW.v1.0.G020685, HL.SW.v1.0.G025058, HL.SW.v1.0.G039394, HL.SW.v1.0.G021154, HL.SW.v1.0.G029333, HL.SW.v1.0.G020756, HL.SW.v1.0.G037274, HL.SW.v1.0.G036965, HL.SW.v1.0.G035281, HL.SW.v1.0.G004563, HL.SW.v1.0.G004588, HL.SW.v1.0.G034334, HL.SW.v1.0.G013543, HL.SW.v1.0.G003409, HL.SW.v1.0.G024701,
HL.SW.v1.0.G038721, HL.SW.v1.0.G016867, HL.SW.v1.0.G011680, HL.SW.v1.0.G004414, HL.SW.v1.0.G018889, HL.SW.v1.0.G019171, HL.SW.v1.0.G014980, HL.SW.v1.0.G033603, HL.SW.v1.0.G000337, HL.SW.v1.0.G025955, HL.SW.v1.0.G033573, HL.SW.v1.0.G011719, HL.SW.v1.0.G025509, HL.SW.v1.0.G029216, HL.SW.v1.0.G038695, HL.SW.v1.0.G044898, HL.SW.v1.0.G036598, HL.SW.v1.0.G028006, HL.SW.v1.0.G042890, HL.SW.v1.0.G004421, HL.SW.v1.0.G018613, HL.SW.v1.0.G002631, HL.SW.v1.0.G012764, HL.SW.v1.0.G035358, HL.SW.v1.0.G028944,
HL.SW.v1.0.G015339, HL.SW.v1.0.G022450, HL.SW.v1.0.G006237, HL.SW.v1.0.G021002, HL.SW.v1.0.G016408, HL.SW.v1.0.G000077, HL.SW.v1.0.G008265, HL.SW.v1.0.G030358, HL.SW.v1.0.G021531, HL.SW.v1.0.G007202, HL.SW.v1.0.G027528, HL.SW.v1.0.G037235, HL.SW.v1.0.G024028, HL.SW.v1.0.G020086, HL.SW.v1.0.G045351, HL.SW.v1.0.G017791, HL.SW.v1.0.G042828, HL.SW.v1.0.G035338, HL.SW.v1.0.G036138, HL.SW.v1.0.G024084, HL.SW.v1.0.G036289, HL.SW.v1.0.G030075, HL.SW.v1.0.G012714, HL.SW.v1.0.G030397, HL.SW.v1.0.G020390,
HL.SW.v1.0.G040610, HL.SW.v1.0.G013991, HL.SW.v1.0.G037916, HL.SW.v1.0.G028857, HL.SW.v1.0.G011663, HL.SW.v1.0.G019658, HL.SW.v1.0.G020509, HL.SW.v1.0.G034831, HL.SW.v1.0.G008640, HL.SW.v1.0.G041059, HL.SW.v1.0.G018932, HL.SW.v1.0.G008135, HL.SW.v1.0.G010370, HL.SW.v1.0.G017248, HL.SW.v1.0.G009595, HL.SW.v1.0.G029409, HL.SW.v1.0.G033982, HL.SW.v1.0.G025998, HL.SW.v1.0.G042683, HL.SW.v1.0.G031795, HL.SW.v1.0.G032204, HL.SW.v1.0.G025036, HL.SW.v1.0.G003918, HL.SW.v1.0.G041258, HL.SW.v1.0.G006562,
HL.SW.v1.0.G006008, HL.SW.v1.0.G007435, HL.SW.v1.0.G034431, HL.SW.v1.0.G030238, HL.SW.v1.0.G031419, HL.SW.v1.0.G006296, HL.SW.v1.0.G039793, HL.SW.v1.0.G014177, HL.SW.v1.0.G023756, HL.SW.v1.0.G009824, HL.SW.v1.0.G009302, HL.SW.v1.0.G030538, HL.SW.v1.0.G038020, HL.SW.v1.0.G032185, HL.SW.v1.0.G034012, HL.SW.v1.0.G004740, HL.SW.v1.0.G009708, HL.SW.v1.0.G023510, HL.SW.v1.0.G043814, HL.SW.v1.0.G014176, HL.SW.v1.0.G006063, HL.SW.v1.0.G032558, HL.SW.v1.0.G037608, HL.SW.v1.0.G021017, HL.SW.v1.0.G042623,
HL.SW.v1.0.G046207, HL.SW.v1.0.G012624, HL.SW.v1.0.G034484, HL.SW.v1.0.G011564, HL.SW.v1.0.G015948, HL.SW.v1.0.G008714, HL.SW.v1.0.G020606, HL.SW.v1.0.G030847, HL.SW.v1.0.G034694, HL.SW.v1.0.G039875, HL.SW.v1.0.G026645, HL.SW.v1.0.G005504, HL.SW.v1.0.G031080, HL.SW.v1.0.G027077, HL.SW.v1.0.G003059, HL.SW.v1.0.G018643, HL.SW.v1.0.G000391, HL.SW.v1.0.G022018, HL.SW.v1.0.G038882, HL.SW.v1.0.G040448, HL.SW.v1.0.G015337, HL.SW.v1.0.G017526, HL.SW.v1.0.G001190, HL.SW.v1.0.G018997, HL.SW.v1.0.G044379,
HL.SW.v1.0.G022782, HL.SW.v1.0.G028552, HL.SW.v1.0.G041455, HL.SW.v1.0.G002301, HL.SW.v1.0.G037825, HL.SW.v1.0.G046589, HL.SW.v1.0.G039050, HL.SW.v1.0.G018658, HL.SW.v1.0.G022056, HL.SW.v1.0.G014503, HL.SW.v1.0.G005659, HL.SW.v1.0.G007178, HL.SW.v1.0.G043209, HL.SW.v1.0.G046185, HL.SW.v1.0.G018200, HL.SW.v1.0.G028879, HL.SW.v1.0.G034993, HL.SW.v1.0.G030082, HL.SW.v1.0.G002397, HL.SW.v1.0.G025726, HL.SW.v1.0.G011947, HL.SW.v1.0.G014252, HL.SW.v1.0.G030153, HL.SW.v1.0.G000237, HL.SW.v1.0.G034448,
HL.SW.v1.0.G016418, HL.SW.v1.0.G000160, HL.SW.v1.0.G001382, HL.SW.v1.0.G035786, HL.SW.v1.0.G035300, HL.SW.v1.0.G022542, HL.SW.v1.0.G040636, HL.SW.v1.0.G011942, HL.SW.v1.0.G018026, HL.SW.v1.0.G013486, HL.SW.v1.0.G009694, HL.SW.v1.0.G012836, HL.SW.v1.0.G012707, HL.SW.v1.0.G028101, HL.SW.v1.0.G018085, HL.SW.v1.0.G029332, HL.SW.v1.0.G014870, HL.SW.v1.0.G003896, HL.SW.v1.0.G045964, HL.SW.v1.0.G007620, HL.SW.v1.0.G006252, HL.SW.v1.0.G033328, HL.SW.v1.0.G005541, HL.SW.v1.0.G041734, HL.SW.v1.0.G032643,
HL.SW.v1.0.G031426, HL.SW.v1.0.G030187, HL.SW.v1.0.G032214, HL.SW.v1.0.G036514, HL.SW.v1.0.G010199, HL.SW.v1.0.G031676, HL.SW.v1.0.G018754, HL.SW.v1.0.G010215, HL.SW.v1.0.G030887, HL.SW.v1.0.G013445, HL.SW.v1.0.G007065, HL.SW.v1.0.G034693, HL.SW.v1.0.G044428, HL.SW.v1.0.G002477, HL.SW.v1.0.G027557, HL.SW.v1.0.G013489, HL.SW.v1.0.G029151, HL.SW.v1.0.G041523, HL.SW.v1.0.G044029, HL.SW.v1.0.G005430

Regulon: HL.SW.v1.0.G032739 targets
